Reactions with no subsystem in Penicillium brasilianum (part 8 of 11)
Subsystem of Pbrasilianum (Penicillium-GEMs), a genome-scale metabolic model of Penicillium brasilianum. It holds 2465 reactions and 1781 genes.

1559. enoyl-CoA hydratase
   trans-octadec-2-enoyl-CoA + Water mitochondrion <-> (S)-3-hydroxy-stearoyl-CoA  (CCO-MIT-LUM)
   Genes: CEJ60713.1

1560. 3-hydroxyacyl-CoA dehydrogenase
   (S)-3-hydroxy-stearoyl-CoA + NAD+ -> 3-oxo-stearoyl-CoA + NADH  (CCO-MIT-LUM)
   Genes: CEJ55282.1

1561. 3-ketoacyl-CoA thiolase
   CoA + 3-oxo-stearoyl-CoA -> acetyl-CoA + palmitoyl-CoA  (CCO-MIT-LUM)
   Genes: CEJ53888.1 or CEJ53889.1 or CEO58875.1

1562. acyl-CoA dehydrogenase
   FAD + palmitoyl-CoA -> trans-hexadec-2-enoyl-CoA + FADH2  (CCO-MIT-LUM)
   Genes: CEJ58185.1 or CEJ58205.1 or CEJ58206.1

1563. enoyl-CoA hydratase
   trans-dodec-2-enoyl-CoA + Water mitochondrion <-> (S)-3-hydroxydodecanoyl-CoA  (CCO-MIT-LUM)
   Genes: CEJ60713.1

1564. 3-hydroxyacyl-CoA dehydrogenase
   (S)-3-hydroxydodecanoyl-CoA + NAD+ -> 3-oxododecanoyl-CoA + NADH  (CCO-MIT-LUM)
   Genes: CEJ55282.1

1565. 3-ketoacyl-CoA thiolase
   CoA + 3-oxododecanoyl-CoA -> acetyl-CoA + decanoyl-CoA  (CCO-MIT-LUM)
   Genes: CEJ53888.1 or CEJ53889.1 or CEO58875.1

1566. acyl-CoA dehydrogenase
   decanoyl-CoA + FAD -> FADH2 + trans-dec-2-enoyl-CoA  (CCO-MIT-LUM)
   Genes: CEJ58185.1 or CEJ58205.1 or CEJ58206.1

1567. carnitine O-acetyltransferase
   L-carnitine + decanoyl-CoA <-> decanoylcarnitine + CoA  (CCO-MIT-LUM)
   Genes: CEJ53724.1

1568. L-glutamate:NAD+ oxidoreductase (deaminating)
   L-glutamate + NAD+ + Water mitochondrion -> 2-oxoglutarate + NH3 mitochondrial + NADH  (CCO-MIT-LUM)
   Genes: CEJ62475.1

1569. N,N-dimethylglycine oxidase
   dimethylglycine + FAD + Water mitochondrion -> FADH2 + formaldehyde + sarcosine  (CCO-MIT-LUM)
   Genes: CEO60200.1

1570. fumarate hydration
   (S)-malate <-> fumarate + Water mitochondrion  (CCO-MIT-LUM)
   Genes: CEJ59723.1

1571. succinate:(acceptor) oxidoreductase
   FADH2 + fumarate -> FAD + succinate  (CCO-MIT-LUM)
   Genes: CEJ57746.1

1572. carnitine O-acetyltransferase
   L-carnitine + stearoyl-CoA <-> stearoylcarnitine + CoA  (CCO-MIT-LUM)
   Genes: CEJ53724.1

1573. acyl-CoA dehydrogenase
   FAD + stearoyl-CoA -> trans-octadec-2-enoyl-CoA + FADH2  (CCO-MIT-LUM)
   Genes: CEJ58185.1 or CEJ58205.1 or CEJ58206.1

1574. no name ENZRXN-12063
   gibberellin A7 + NADPH + oxygen + H+ -> gibberellin A3 + NADP+ + H2O  (CCO-CYTOSOL)
   Genes: CEJ61177.1

1575. no name ENZRXN-14244
   GTP + alpha-D-mannose 1-phosphate + H+ -> GDP-alpha-D-mannose + diphosphate  (CCO-CYTOSOL)
   Genes: CEO60235.1

1576. no name _2.4.1.232-RXN
   GDP-alpha-D-mannose + a lipid-linked D-mannose-oligosaccharide <-> GDP + a lipid-linked alpha(1-6)-D-mannosyl-D-mannose-oligosaccharide  (CCO-CYTOSOL)
   Genes: CEJ60221.1

1577. UDP-glucose glycoprotein glucosyltransferase
   GDP-alpha-D-mannose -> GDP + a mannan  (CCO-CYTOSOL)
   Genes: CEJ55981.1

1578. no name MANNPGUANYLTRANGDP-RXN
   GDP + alpha-D-mannose 1-phosphate + H+ <-> GDP-alpha-D-mannose + phosphate  (CCO-CYTOSOL)
   Genes: CEO60235.1

1579. no name ENZRXN-7441
   a dolichyl phosphate + GDP-alpha-D-mannose -> a dolichyl beta-D-mannosyl phosphate + GDP  (CCO-CYTOSOL)
   Genes: CEJ56467.1

1580. no name _2.4.1.109-RXN
   a dolichyl beta-D-mannosyl phosphate + a [protein]-(L-serine/L-threonine) <-> a dolichyl phosphate + a [protein]-O-D-mannosyl-(L-serine/L-threonine) + H+  (CCO-CYTOSOL)
   Genes: CEJ54726.1 or CEJ56926.1 or CEO58618.1

1581. no name ENZRXN-7442
   UDP-alpha-D-glucose + a dolichyl phosphate -> a dolichyl beta-D-glucosyl phosphate + UDP  (CCO-CYTOSOL)
   Genes: CEJ60271.1

1582. 2-trans,4-trans-tetradecadienoyl-CoA reductase
   2-trans,4-trans-tetradecadienoyl-CoA + NADPH + H+ -> 3-trans-tetradecenoyl-CoA + NADP+  (CCO-CYTOSOL)
   Genes: CEJ60093.1

1583. 3-trans-tetradecenoyl-CoA isomerase
   3-trans-tetradecenoyl-CoA -> 2-trans-tetradecenoyl-CoA  (CCO-CYTOSOL)
   Genes: CEJ59501.1

1584. no name ENZRXN-20292
   (3R)-3-hydroxy-lignoceroyl-CoA -> trans-lignocer-2-enoyl-CoA + H2O  (CCO-CYTOSOL)
   Genes: CEJ60800.1

1585. no name ENZRXN-18741
   oxygen + 2 R'C(R)SH -> R'C(R)S-S(R)CR' + hydrogen peroxide  (CCO-CYTOSOL)
   Genes: CEJ57797.1

1586. no name ENZRXN-25018
   tigecycline + NADPH + oxygen + H+ -> 11-hydroxytigecycline + NADP+ + H2O  (CCO-CYTOSOL)
   Genes: CEJ55475.1

1587. NADPH:oxygen oxidoreductase
   NADPH + oxygen -> hydrogen peroxide + NADP+  (CCO-CYTOSOL)
   Genes: CEO59781.1

1588. no name ENZRXN-21425
   scopolin + H2O -> D-glucopyranose + scopoletin  (CCO-CYTOSOL)
   Genes: CEJ54825.1 or CEJ56321.1 or CEJ60353.1 or CEO59204.1

1589. no name KDGALDOL-ENZRXN
   5-dehydro-4-deoxy-D-glucarate -> pyruvate + tartronate semialdehyde  (CCO-CYTOSOL)
   Genes: CEJ56001.1 or CEJ61513.1

1590. no name ENZRXN0-6425
   NADH + H+ + tartronate semialdehyde -> D-glycerate + NAD+  (CCO-CYTOSOL)
   Genes: CEJ58843.1

1591. no name ENZRXN66-18789
   3-phospho-L-serine + H2O -> phosphate + L-serine  (CCO-PERI-BAC)
   Genes: CEJ57395.1

1592. no name ENZRXN-22037
   3-trans-decenoyl-CoA -> trans-dec-2-enoyl-CoA  (CCO-CYTOSOL)
   Genes: CEJ59501.1

1593. no name ENZRXN-20736
   trans-dec-2-enoyl-CoA + H2O -> (S)-3-hydroxydecanoyl-CoA  (CCO-CYTOSOL)
   Genes: CEJ53945.1 or CEJ60713.1

1594. no name ENZRXN-20737
   (S)-3-hydroxydecanoyl-CoA + NAD+ -> 3-oxodecanoyl-CoA + NADH + H+  (CCO-CYTOSOL)
   Genes: CEJ55282.1 or CEJ58470.1 or CEO59655.1

1595. no name ENZRXN-20738
   CoA + 3-oxodecanoyl-CoA -> acetyl-CoA + octanoyl-CoA  (CCO-CYTOSOL)
   Genes: CEJ53888.1 or CEJ53889.1 or CEO58875.1

1596. no name ENZRXN-22038
   (3R)-hydroxydecanoyl-CoA <-> trans-dec-2-enoyl-CoA + H2O  (CCO-CYTOSOL)
   Genes: CEJ55379.1

1597. no name DIENOYLCOAREDUCT-ENZRXN
   NADP+ + trans-dec-2-enoyl-CoA <-> NADPH + H+ + trans-Delta2, cis-Delta4-decadienoyl-CoA  (CCO-CYTOSOL)
   Genes: CEJ60093.1

1598. no name ENZRXN-2061
   4-sulfobenzyl alcohol + NAD+ -> 4-sulfobenzaldehyde + NADH + H+  (CCO-CYTOSOL)
   Genes: CEJ59988.1

1599. no name ENZRXN-2081
   4-sulfobenzaldehyde + NAD+ + H2O -> 4-sulfobenzoate + NADH + 2 H+  (CCO-CYTOSOL)
   Genes: CEJ59988.1

1600. L-cysteine:[ThiI] sulfurtransferase
   L-cysteine + an [L-cysteine desulfurase]-L-cysteine -> L-alanine + an [L-cysteine desulfurase] L-cysteine persulfide  (CCO-MIT-LUM)
   Genes: CEJ57476.1

1601. no name ENZRXN-16491
   N1-acetylspermine + oxygen + H2O -> N-(3-acetamidopropyl)-4-aminobutanal + propane-1,3-diamine + hydrogen peroxide  (CCO-CYTOSOL)
   Genes: CEJ54278.1 or CEJ59605.1

1602. no name ENZRXN0-2481
   ethyl-2-methylacetoacetate + NADPH + H+ -> ethyl-(2R)-methyl-(3S)-hydroxybutanoate + NADP+  (CCO-CYTOSOL)
   Genes: CEJ58839.1

1603. no name ENOYL-COA-DELTA-ISOM-ENZRXN
   (2E,5Z)-tetradecenoyl-CoA -> 3-trans,5-cis-tetradecadienoyl-CoA  (CCO-CYTOSOL)
   Genes: CEJ59501.1

1604. no name ENZRXN0-3782
   a uridine38-40 in tRNA <-> a pseudouridine38-40 in tRNA  (CCO-CYTOSOL)
   Genes: CEJ60991.1 or CEJ60993.1

1605. 4-chlorosalicylate monooxygenase
   4-chlorosalicylate + NADH + oxygen + 2 H+ -> CO2 + 4-chlorocatechol + NAD+ + H2O  (CCO-CYTOSOL)
   Genes: CEJ56610.1

1606. no name ENZRXN-12088
   (2R,3S)-2,3-dimethylmalate -> propanoate + pyruvate  (CCO-CYTOSOL)
   Genes: CEJ58151.1

1607. no name ENZRXN0-1507
   ATP + CoA + propanoate -> AMP + diphosphate + propanoyl-CoA  (CCO-CYTOSOL)
   Genes: CEJ60887.1

1608. aldehyde dehydrogenase (NAD+)
   1-propanal + NAD+ + H2O <-> NADH + propanoate  (CCO-CYTOSOL)
   Genes: CEJ61645.1 or CEJ62739.1

1609. no name ENZRXN-20080
   4-hydroxyacetophenone + NADPH + oxygen -> 4-hydroxyphenylacetate + NADP+ + H2O  (CCO-CYTOSOL)
   Genes: CEJ58901.1

1610. no name ENZRXN-18933
   unsaturated gellan tetrasaccharide + H2O -> 4-deoxy-L-threo-hex-4-enopyranuronate + beta-D-Glcp-(1rarr4)-alpha-L-Rhap-(1rarr3)-D-Glcp  (CCO-CYTOSOL)
   Genes: CEJ54116.1

1611. no name ENZRXN-2157
   (-)threo-iso(homo)3citrate + NAD+ -> CO2 + 2-oxosuberate + NADH  (CCO-CYTOSOL)
   Genes: CEJ55750.1

1612. no name ENZRXN-23710
   4-deoxy-beta-L-erythro-hex-4-enopyranuronosyl-(1,4)-D-N-sulfoglucosamine 6-O-sulfate + H2O -> 4-deoxy-L-threo-hex-4-enopyranuronate + N,6-O-disulfo-D-glucosamine  (CCO-CYTOSOL)
   Genes: CEJ54116.1 or CEJ54958.1 or CEJ56044.1 or CEJ56837.1

1613. no name ENZRXN-18992
   but-1-en-3-one + NADPH + H+ -> butan-2-one + NADP+  (CCO-CYTOSOL)
   Genes: CEJ56881.1 or CEJ61006.1 or CEJ61008.1 or CEJ61015.1 or CEO60422.1 or CEO60465.1

1614. no name ENZRXN66-4142
   zymostenol -> lathosterol  (CCO-CYTOSOL)
   Genes: CEO59037.1

1615. no name ENZRXN-25233
   (E)-1-(glutathione-S-yl)-7-(methylthio)-heptylhydroximate + H2O -> (E)-1-(glycylcystein-S-yl)-7-(methylthio)-heptylhydroximate + L-glutamate  (CCO-CYTOSOL)
   Genes: CEJ61486.1

1616. lactose galactohydrolase
   alpha-lactose + H2O -> alpha-D-glucopyranose + beta-D-galactose  (CCO-CYTOSOL)
   Genes: CEJ54520.1 or CEO58763.1 or CEO59300.1 or CEO59509.1

1617. no name ENZRXN-17404
   arsenate + mycothiol -> mycothiol-arsenate conjugate + H2O  (CCO-CYTOSOL)
   Genes: CEJ54309.1 or CEO58616.1

1618. no name ENZRXN-12099
   L-iditol + NAD+ <-> keto-L-sorbose + NADH + H+  (CCO-CYTOSOL)
   Genes: CEO59267.1

1619. D-sorbitol dehydrogenase (acceptor)
   keto-L-sorbose + NADH -> NAD+ + D-sorbitol  (CCO-CYTOSOL)
   Genes: CEO59267.1

1620. (E)-hexadec-2-enoyl-CoA hydratase
   trans-hexadec-2-enoyl-CoA + H2O -> (S)-3-hydroxyhexadecanoyl-CoA  (CCO-CYTOSOL)
   Genes: CEJ53945.1 or CEJ60713.1

1621. (S)-3-hydroxypalmitoyl-CoA oxidoreductase
   (S)-3-hydroxyhexadecanoyl-CoA + NAD+ -> 3-oxo-palmitoyl-CoA + NADH + H+  (CCO-CYTOSOL)
   Genes: CEJ55282.1 or CEJ58470.1 or CEO59655.1

1622. nucleoside triphosphatase
   GTP + 3 H2O -> guanosine + 3 phosphate  (CCO-CYTOSOL)
   Genes: CEJ53835.1

1623. butanoate:CoA ligase (AMP-forming)
   ATP + CoA + 7-hydroxylaurate -> AMP + 7-hydroxylauroyl-CoA + diphosphate  (CCO-CYTOSOL)
   Genes: CEJ59274.1

1624. no name ENZRXN-22303
   a D-aminoacyl-[tRNA] + H2O -> a D-amino acid + H+ + an uncharged tRNA  (CCO-CYTOSOL)
   Genes: CEJ57032.1

1625. no name ENZRXN-15924
   a D-amino acid + oxygen + H2O -> a 2-oxo carboxylate + ammonium + hydrogen peroxide  (CCO-CYTOSOL)
   Genes: CEJ53846.1 or CEJ58461.1 or CEJ61684.1 or CEJ62626.1

1626. no name ENZRXN-19500
   a 2-oxo carboxylate + H+ <-> an aldehyde + CO2  (CCO-CYTOSOL)
   Genes: CEJ56334.1

1627. no name ENZRXN66-2201
   an aldehyde + NAD+ + H2O -> a carboxylate + NADH + 2 H+  (CCO-CYTOSOL)
   Genes: CEJ55537.1 or CEJ57968.1 or CEJ59324.1 or CEJ60723.1

1628. no name ENZRXN-21760
   NAD+ + a primary alcohol <-> an aldehyde + NADH + H+  (CCO-CYTOSOL)
   Genes: CEJ59433.1

1629. no name ENZRXN-20912
   an (R)-2-hydroxycarboxylate + NADP+ <-> a 2-oxo carboxylate + NADPH + H+  (CCO-CYTOSOL)
   Genes: CEJ61432.1 or CEO59192.1

1630. L-glutamine:tRNA(Gln) ligase (AMP-forming)
   ATP + L-glutamine + transfer RNA -> AMP + an L-glutaminyl-[tRNAgln] + diphosphate  (CCO-MIT-LUM)
   Genes: CEJ56424.1

1631. L-asparagine:tRNA(Asn) ligase (AMP-forming)
   L-asparagine + ATP + transfer RNA -> AMP + an L-asparaginyl-[tRNAasn] + diphosphate  (CCO-MIT-LUM)
   Genes: CEJ56007.1 or CEJ56008.1

1632. [1,4-(N-Acetyl-beta-D-glucosaminyl)]n glycanohydrolase
   chitin + H2O -> N-acetyl-D-glucosamine  (CCO-EXTRACELLULAR)
   Genes: CEJ55650.1 or CEJ56356.1 or CEJ62538.1 or CEJ62908.1 or CEO59773.1

1633. no name ENZRXN-20892
   oxygen + a primary alcohol -> an aldehyde + hydrogen peroxide  (CCO-CYTOSOL)
   Genes: CEJ57080.1

1634. no name _3.6.1.24-RXN
   a p-nitrophenyl 5'-nucleotide + H2O <-> a nucleoside 5'-monophosphate + 2 H+ + 4-nitrophenol  (CCO-CYTOSOL)
   Genes: CEJ54326.1 or CEJ55384.1 or CEJ60504.1 or CEO59970.1

1635. no name ENZRXN-23488
   p-nitrophenyl-alpha-L-rhamnopyranoside + H2O <-> beta-L-rhamnopyranose + H+ + 4-nitrophenol  (CCO-CYTOSOL)
   Genes: CEJ54823.1 or CEJ56713.1 or CEJ57751.1 or CEJ62781.1

1636. no name ENZRXN-23490
   hesperidin + H2O <-> beta-L-rhamnopyranose + hesperitin-7-O-beta-D-glucoside  (CCO-CYTOSOL)
   Genes: CEJ54823.1 or CEJ56713.1 or CEJ57751.1 or CEJ62781.1

1637. no name ENZRXN-23489
   naringin + H2O <-> beta-L-rhamnopyranose + prunin  (CCO-CYTOSOL)
   Genes: CEJ54823.1 or CEJ56713.1 or CEJ57751.1 or CEJ62781.1

1638. no name RIBULOKIN-ENZRXN
   ATP + L-ribulose -> ADP + L-ribulose 5-phosphate + H+  (CCO-CYTOSOL)
   Genes: CEJ55247.1 or CEJ57026.1

1639. no name ENZRXN0-722
   L-ribulose 5-phosphate -> D-xylulose 5-phosphate  (CCO-CYTOSOL)
   Genes: CEJ61200.1

1640. no name ENZRXN-2003
   a uracil in DNA + H2O -> an apyrimidinic site in DNA + uracil  (CCO-CYTOSOL)
   Genes: CEJ62437.1

1641. no name ENZRXN-20718
   a beta-D-mannoside + H2O -> beta-D-mannopyranose + a non glycosylated sugar acceptor  (CCO-CYTOSOL)
   Genes: CEJ55010.1

1642. no name ENZRXN-19707
   Glc3Man9GlcNAc2 + H2O -> Glc2Man9GlcNAc2 + D-glucopyranose  (CCO-CYTOSOL)
   Genes: CEJ59522.1

1643. L-proline:NADP+ 5-oxidoreductase
   (S)-1-pyrroline-5-carboxylate + NADPH -> NADP+ + L-proline  (CCO-CYTOSOL)
   Genes: CEJ54148.1

1644. no name ENZRXN-22331
   mycinamicin IV + NADPH + oxygen + H+ -> mycinamicin V + NADP+ + H2O  (CCO-CYTOSOL)
   Genes: CEO60079.1

1645. no name ENZRXN-22332
   mycinamicin V + NADPH + oxygen + H+ -> mycinamicin II + NADP+ + H2O  (CCO-CYTOSOL)
   Genes: CEO60079.1

1646. no name ISOCITLYASE-ENZRXN
   D-threo-isocitrate -> glyoxylate + succinate  (CCO-CYTOSOL)
   Genes: CEO59963.1

1647. hydrogen-peroxide:hydrogen-peroxide oxidoreductase
   2 hydrogen peroxide -> oxygen + 2 H2O  (CCO-CYTOSOL)
   Genes: CEJ55342.1 or CEJ55344.1

1648. 20,21-diprenylterpendole C oxidase
   20,21-diprenylterpendole C + 3 NADPH + 3 oxygen + 3 H+ -> lolitrem B + 3 NADP+ + 4 H2O  (CCO-CYTOSOL)
   Genes: CEJ61176.1 or CEJ61177.1

1649. no name ENZRXNMETA-19609
   1-deoxypentalenate + oxygen + 2 H+ + 2 a reduced ferredoxin [iron-sulfur] cluster -> pentalenate + 2 an oxidized ferredoxin [iron-sulfur] cluster + H2O  (CCO-CYTOSOL)
   Genes: CEO60079.1

1650. no name ENZRXN-25258
   2-propenyl-thiohydroximate-O-sulfate -> 2-(thiiran-2-yl)acetonitrile + H+ + sulfate  (CCO-CYTOSOL)
   Genes: CEJ55960.1

1651. Aliphatic-amine oxidase
   an aliphatic amine + oxygen + H2O -> ammonium + an aldehyde + hydrogen peroxide  (CCO-PERI-BAC)
   Genes: CEJ60722.1

1652. no name GLUTAMINYL-PEPTIDE-CYCLOTRANSFERASE-RXN
   a peptide with N-terminal L-glutamine <-> a peptide with N-terminal 5-oxo-L-proline + ammonium  (CCO-CYTOSOL)
   Genes: CEJ55491.1

1653. no name ENZRXN-12183
   AMP + H2O -> adenosine + phosphate  (CCO-CYTOSOL)
   Genes: CEO59660.1 or CEO59661.1

1654. no name ENZRXN0-7780
   a DNA containing an apurinic/apyrimidinic site <-> a 3'-terminal unsaturated sugar + a 5'-phospho-[DNA] + H+  (CCO-CYTOSOL)
   Genes: CEO60139.1

1655. no name ENZRXN-24989
   a [DNA]-3'-hydroxyl + a 5'-phospho-[DNA] + ATP -> AMP + DNAn + diphosphate  (CCO-CYTOSOL)
   Genes: CEJ61116.1

1656. 2-hydroxyphenylacetate:CoA ligase
   ATP + CoA + 2-hydroxyphenylacetate -> 2-hydroxyphenylacetyl-CoA + AMP + diphosphate  (CCO-PERI-BAC)
   Genes: CEJ59252.1

1657. acyl-CoA:6-APA acyltransferase
   2-hydroxyphenylacetyl-CoA + isopenicillin N + H2O -> 2-hydroxybenzylpenicillin + CoA + L-2-aminoadipate  (CCO-PERI-BAC)
   Genes: CEJ59482.1

1658. 2-isopropylphenol-3-monooxygenase
   2-isopropylphenol + NADH + oxygen + H+ -> 3-isopropylcatechol + NAD+ + H2O  (CCO-CYTOSOL)
   Genes: CEJ61694.1

1659. no name ENZRXN-24387
   C34-phenolphthiodiolenone A + NADPH + H+ -> C34-phenolphthiodiolone A + NADP+  (CCO-CYTOSOL)
   Genes: CEJ58123.1

1660. no name ENZRXN-17367
   ginsenoside Rd + H2O -> ginsenoside F2 + D-glucopyranose  (CCO-CYTOSOL)
   Genes: CEO60090.1

1661. no name ENZRXN-21945
   ginsenoside F2 + H2O -> ginsenoside C-K + D-glucopyranose  (CCO-CYTOSOL)
   Genes: CEO60090.1

1662. no name ENZRXN-2151
   (-)threo-iso(homo)2citrate + NAD+ -> CO2 + 2-oxopimelate + NADH  (CCO-CYTOSOL)
   Genes: CEJ55750.1

1663. no name ENZRXN-20291
   (3R)-3-hydroxy-behenoyl-CoA -> trans-docos-2-enoyl-CoA + H2O  (CCO-CYTOSOL)
   Genes: CEJ60800.1

1664. no name ENZRXN0-6430
   dCMP + H2O -> 2'-deoxycytidine + phosphate  (CCO-PERI-BAC)
   Genes: CEO59660.1 or CEO59661.1

1665. no name ENZRXN-12892
   a thiohydroximate-O-sulfate with a terminal alkene -> an epithionitrile + H+ + sulfate  (CCO-CYTOSOL)
   Genes: CEJ56170.1

1666. no name ENZRXN-18650
   cortisol + NADP+ <-> cortisone + NADPH + H+  (CCO-CYTOSOL)
   Genes: CEJ57221.1

1667. no name ENZRXN-16191
   4-chlorophenol + NADPH + oxygen + H+ -> 4-chlorocatechol + NADP+ + H2O  (CCO-CYTOSOL)
   Genes: CEJ57961.1

1668. no name ENZRXN-24251
   12,13-epoxytrichothec-9-ene + NADPH + oxygen + H+ -> trichodermol + NADP+ + H2O  (CCO-CYTOSOL)
   Genes: CEJ55403.1 or CEJ62382.1

1669. no name RXN-14636
   (3S)-3-hydroxy-L-arginine <-> (2S,3R)-capreo-mycidine 5 + H+ + H2O  (CCO-CYTOSOL)
   Genes: CEJ55728.1 or CEO60326.1

1670. enoyl-CoA hydratase
   2-trans, 4-trans-undecadienoyl-CoA + H2O -> (3R)-hydroxy, 4-trans-undecenoyl-CoA  (CCO-CYTOSOL)
   Genes: CEJ55379.1

1671. hydrogen-peroxide:hydrogen-peroxide oxidoreductase
   2 hydrogen peroxide -> O2 mitochondrial + 2 Water mitochondrion  (CCO-MIT-LUM)
   Genes: CEJ55342.1 or CEJ55344.1

1672. no name ENZRXN-22916
   4-sulfophenyl acetate + H2O -> acetate + 4-sulfophenol + H+  (CCO-CYTOSOL)
   Genes: CEJ56735.1

1673. cellobiose dehydrogenase
   cellobiono-1,5-lactone <-> beta-D-cellobiose + oxygen  (CCO-EXTRACELLULAR)
   Genes: CEJ62142.1

1674. beta-glucosidase
   beta-D-cellobiose + H2O -> 2 beta-D-glucopyranose  (CCO-EXTRACELLULAR)
   Genes: CEJ60595.1

1675. endoglucanase
   beta-D-cellobiose -> 2 a 1,3-beta-D-glucan + H2O  (CCO-EXTRACELLULAR)
   Genes: CEJ61668.1

1676. 1,3-beta-glucan glucohydrolase
   a 1,3-beta-D-glucan + H2O -> alpha-D-glucopyranose  (CCO-EXTRACELLULAR)
   Genes: CEO60471.1 or CEO60472.1

1677. no name _12-ALPHA-L-FUCOSIDASE-RXN
   methyl-2-alpha-L-fucopyranosyl-beta-D-galactoside + H2O -> L-fucopyranose + methyl-beta-D-galactoside  (CCO-CYTOSOL)
   Genes: CEJ56320.1

1678. no name ENZRXN-18542
   2-benzyl-thiohydroximate-O-sulfate -> benzylthiocyanate + sulfate  (CCO-CYTOSOL)
   Genes: CEJ55960.1

1679. no name ENZRXN66-3924
   NADPH + (S)-nicotine + oxygen -> nicotine-1'-N-oxide + NADP+ + H2O  (CCO-CYTOSOL)
   Genes: CEO59858.1

1680. no name ARYL-ALDEHYDE-OXIDASE-RXN
   an aryl aldehyde + oxygen + H2O -> an aromatic carboxylate + hydrogen peroxide  (CCO-CYTOSOL)
   Genes: CEJ57749.1

1681. cholest-4,24-dien-3,27-dione-26-CoA hydratase
   3-oxocholest-4,24-dien-26-oyl-CoA + H2O -> 24-hydroxy-3-oxocholest-4-en-26-oyl-CoA  (CCO-CYTOSOL)
   Genes: CEJ56750.1

1682. no name ENZRXN-6965
   (-)-isopiperitenone + NADPH + H+ -> (+)-cis-isopulegone + NADP+  (CCO-CYTOSOL)
   Genes: CEJ62862.1

1683. no name ENZRXN-15690
   trans-dienelactone + H2O -> 2-maleylacetate + H+  (CCO-CYTOSOL)
   Genes: CEJ54636.1

1684. no name TAU-PROTEIN-KINASE-RXN
   ATP + a tau protein <-> ADP + an O-phospho-tau protein  (CCO-CYTOSOL)
   Genes: CEO58459.1

1685. no name ENZRXN-18338
   D-Iditol + NAD+ <-> keto-D-sorbose + NADH + H+  (CCO-CYTOSOL)
   Genes: CEO60311.1

1686. no name ENZRXN-24907
   ethylene terephthalate + H2O -> ethylene glycol + H+ + terephthalate  (CCO-CYTOSOL)
   Genes: CEJ62173.1 or CEO59904.1

1687. no name ENZRXN-16195
   2-chlorophenol + NADPH + oxygen + H+ -> 3-chlorocatechol + NADP+ + H2O  (CCO-CYTOSOL)
   Genes: CEJ57961.1

1688. no name ENZRXN3O-11309
   ATP + NADH -> ADP + NADPH + H+  (CCO-CYTOSOL)
   Genes: CEJ56573.1 or CEJ58693.1

1689. no name ENZRXN66-2249
   ATP + UDP -> ADP + UTP  (CCO-CYTOSOL)
   Genes: CEJ60381.1

1690. no name ENZRXN-25168
   UTP + H2O -> diphosphate + H+ + UMP  (CCO-CYTOSOL)
   Genes: CEO59111.1

1691. no name RXN-13760
   N-acetyl-alpha-D-galactosamine 1-phosphate + H+ + UTP <-> UDP-N-acetyl-alpha-D-galactosamine + diphosphate  (CCO-CYTOSOL)
   Genes: CEJ55161.1

1692. no name RXN-14325
   ammonium + ATP + UTP -> ADP + CTP + 2 H+ + phosphate  (CCO-CYTOSOL)
   Genes: CEJ54839.1

1693. no name ENZRXN-12136
   alpha-D-glucopyranose 1-phosphate + H+ + UTP <-> UDP-alpha-D-glucose + diphosphate  (CCO-CYTOSOL)
   Genes: CEJ55101.1

1694. no name ENZRXN-18691
   UDP-alpha-D-glucose + a sterol -> a sterol 3-beta-D-glucoside + H+ + UDP  (CCO-CYTOSOL)
   Genes: CEJ56037.1

1695. no name ENZRXN-17374
   UDP-alpha-D-glucose + 2 NAD+ + H2O -> 2 NADH + 3 H+ + UDP-alpha-D-glucuronate  (CCO-CYTOSOL)
   Genes: CEJ54892.1 or CEO59555.1

1696. UDP-glucuronosyltransferase
   UDP-alpha-D-glucuronate -> a beta-D-glucuronoside + UDP  (CCO-CYTOSOL)
   Genes: CEJ57362.1

1697. no name BETA-GLUCURONID-ENZRXN
   a beta-D-glucuronoside + H2O -> an alcohol + D-glucopyranuronate  (CCO-CYTOSOL)
   Genes: CEJ62303.1 or CEO58381.1

1698. beta-glucuronidase
   a beta-D-glucuronoside -> D-glucopyranuronate  (CCO-CYTOSOL)
   Genes: CEJ62303.1 or CEO58381.1

1699. no name ENZRXN-6302
   UDP-alpha-D-glucose <-> UDP-alpha-D-galactose  (CCO-CYTOSOL)
   Genes: CEJ58810.1

1700. galactosyltransferase
   UDP-alpha-D-galactose + digalactosyl-dimannosyl-inositol-P-ceramide -> trigalactosyldimannosylinositol-P-ceramide + UDP  (CCO-CYTOSOL)
   Genes: CEJ62409.1 or CEO61043.1

1701. galactosyltransferase
   UDP-alpha-D-galactose + galactosyl-dimannosyl-inositol-P-ceramide -> digalactosyl-dimannosyl-inositol-P-ceramide + UDP  (CCO-CYTOSOL)
   Genes: CEJ62409.1 or CEO61043.1

1702. no name ENZRXN-17283
   UDP-alpha-D-galactose -> UDP-alpha-D-galactofuranose  (CCO-CYTOSOL)
   Genes: CEJ56107.1

1703. galactosyltransferase
   UDP-alpha-D-galactose + di-mannosyl-inositol-P-ceramide -> galactosyl-dimannosyl-inositol-P-ceramide + UDP  (CCO-CYTOSOL)
   Genes: CEJ62409.1 or CEO61043.1

1704. UDP-glucose:sterol 3-O-beta-D-glucosyltransferase
   cholesterol + UDP-alpha-D-glucose -> cholesteryl-beta-D-glucoside + H+ + UDP  (CCO-CYTOSOL)
   Genes: CEJ55555.1

1705. no name ENZRXN-6143
   UDP-alpha-D-glucose + D-glucopyranose 6-phosphate -> H+ + alpha,alpha-trehalose 6-phosphate + UDP  (CCO-CYTOSOL)
   Genes: CEJ56825.1 and CEJ55788.1 and (CEO58641.1 or CEJ55788.1) and (CEJ61566.1 or CEO59837.1)

1706. no name ENZRXN-889
   alpha,alpha-trehalose 6-phosphate + H2O -> phosphate + alpha,alpha-trehalose  (CCO-CYTOSOL)
   Genes: (CEJ61566.1 or CEO59837.1) and CEJ56825.1 and (CEO58641.1 or CEJ55788.1) and CEJ55788.1

1707. no name TREHALAPERI-ENZRXN
   alpha,alpha-trehalose + H2O -> alpha-D-glucopyranose + beta-D-glucopyranose  (CCO-CYTOSOL)
   Genes: CEO59962.1

1708. no name ENZRXN-20729
   beta-D-glucopyranose + oxygen -> D-glucono-1,5-lactone + hydrogen peroxide  (CCO-CYTOSOL)
   Genes: CEJ60999.1 or CEJ61000.1

1709. alpha,alpha-trehalose glucohydrolase
   alpha,alpha-trehalose + H2O -> 2 D-glucopyranose  (CCO-CYTOSOL)
   Genes: CEO59962.1

1710. no name ENZRXN-6087
   phosphate + alpha,alpha-trehalose -> alpha-D-glucopyranose + alpha-D-glucopyranose 1-phosphate  (CCO-CYTOSOL)
   Genes: CEJ54667.1 or CEJ56258.1 or CEJ59833.1

1711. no name ENZRXN-20005
   alpha-D-glucopyranose 1-phosphate <-> D-glucopyranose 6-phosphate  (CCO-CYTOSOL)
   Genes: CEJ56383.1

1712. no name GLU6PDEHYDROG-ENZRXN
   D-glucopyranose 6-phosphate + NADP+ -> 6-phospho D-glucono-1,5-lactone + NADPH + H+  (CCO-CYTOSOL)
   Genes: CEJ57291.1 or CEJ57292.1

1713. no name ENZRXN-5201
   D-glucopyranose 6-phosphate -> 1D-myo-inositol 3-monophosphate  (CCO-CYTOSOL)
   Genes: CEJ53940.1

1714. maltose alpha-D-glucosylmutase
   alpha,alpha-trehalose <-> maltose  (CCO-CYTOSOL)
   Genes: CEJ54667.1 or CEJ54668.1 or CEJ54669.1 or CEJ56258.1 or CEJ59833.1

1715. amylo-1,6-glucosidase
   maltose + maltotriose -> beta-D-glucopyranose + maltotetraose  (CCO-CYTOSOL)
   Genes: CEJ56690.1

1716. no name MALDEXPHOSPHORYL-ENZRXN
   maltotetraose + phosphate -> alpha-D-glucopyranose 1-phosphate + maltotriose  (CCO-CYTOSOL)
   Genes: CEO59470.1

1717. maltose glucohydrolase
   maltotriose + H2O -> alpha-D-glucopyranose + maltose  (CCO-CYTOSOL)
   Genes: CEJ54403.1

1718. maltose glucohydrolase
   maltose + H2O -> 2 alpha-D-glucopyranose  (CCO-CYTOSOL)
   Genes: CEJ54403.1

1719. UDP-glucose:sterol 3-O-beta-D-glucosyltransferase
   UDP-alpha-D-glucose + solasodine -> solasodine 3-O-beta-D-glucoside + H+ + UDP  (CCO-CYTOSOL)
   Genes: CEJ55555.1 or CEJ57671.1 or CEJ59350.1

1720. no name ENZRXN-12155
   UDP-alpha-D-glucose + an alpha-D-glucosyl-[glycogenin] -> (1,4-alpha-D-glucosyl)n-glucosyl glucogenin + H+ + UDP  (CCO-CYTOSOL)
   Genes: CEJ54286.1

1721. no name ENZRXN-17913
   UDP-alpha-D-glucose + alpha-D-galactose 1-phosphate -> UDP-alpha-D-galactose + alpha-D-glucopyranose 1-phosphate  (CCO-CYTOSOL)
   Genes: CEJ53850.1

1722. no name _2.7.8.19-RXN
   UDP-alpha-D-glucose + a beta-D-mannosyl-[glycoprotein] -> a 6-(D-glucose-1-phospho)-D-mannosyl-[glycoprotein] + H+ + UMP  (CCO-CYTOSOL)
   Genes: CEJ55981.1

1723. no name ENZRXN-17928
   alpha-D-galactose 1-phosphate + H+ + UTP -> UDP-alpha-D-galactose + diphosphate  (CCO-CYTOSOL)
   Genes: CEJ53850.1

1724. all-trans retinyl-ester hydrolase
   an all-trans-retinyl ester + H2O -> all-trans-retinol + a long-chain fatty acid + H+  (CCO-CYTOSOL)
   Genes: CEJ54259.1 or CEJ57416.1 or CEJ57528.1 or CEJ57766.1 or CEJ60081.1 or CEJ60082.1 or CEJ61647.1 or CEO58290.1 or CEO58568.1 or CEO59071.1 or CEO59209.1

1725. no name ENZRXN-20246
   ATP + CoA + a long-chain fatty acid -> AMP + a long-chain acyl-CoA + diphosphate  (CCO-CYTOSOL)
   Genes: CEJ62107.1

1726. no name ENZRXN-25231
   (E)-1-(glutathione-S-yl)-4-(methylthio)-butylhydroximate + H2O -> (E)-1-(glycylcystein-S-yl)-4-(methylthio)-butylhydroximate + L-glutamate  (CCO-CYTOSOL)
   Genes: CEJ61486.1

1727. no name ENZRXN-24552
   7beta-dihydroxy-3-oxo-5beta-cholanoyl-CoA + NAD+ <-> 7beta-hydroxy-3-oxochol-4-en-24-oyl-CoA + NADH + H+  (CCO-CYTOSOL)
   Genes: CEJ53814.1 or CEJ60948.1 or CEJ61927.1

1728. no name ENZRXN-23538
   CO2 + H2O -> hydrogencarbonate + H+  (CCO-CYTOSOL)

1729. no name ENZRXN-25241
   (2R,3S)-3-isopropylmalate + NAD+ -> 4-methyl-2-oxopentanoate + CO2 + NADH  (CCO-CYTOSOL)
   Genes: CEO59741.1

1730. endoglucanase
   cellulose -> a 1,3-beta-D-glucan  (CCO-EXTRACELLULAR)
   Genes: CEJ61668.1

1731. no name RXN-7919
   S-(2-hydroxyacyl)glutathione + H2O -> a 2-hydroxy carboxylate + glutathione  (CCO-CYTOSOL)
   Genes: CEJ61365.1

1732. no name ENZRXN-24649
   beta-D-mannopyranosyl-(1rarr2)-beta-D-mannopyranosyl-(1rarr2)-D-mannopyranose + H2O <-> alpha-D-mannopyranose + beta-1,2-D-mannobiose  (CCO-CYTOSOL)
   Genes: CEO59404.1 or CEO59407.1

1733. no name ENZRXN-20298
   NADPH + H+ + a very-long-chain trans-2,3-dehydroacyl-CoA -> NADP+ + a very-long-chain 2,3,4-saturated fatty acyl CoA  (CCO-CYTOSOL)
   Genes: CEJ62349.1

1734. no name ENZRXN-18993
   pent-1-en-3-one + NADPH + H+ -> 1-pentan-3-one + NADP+  (CCO-CYTOSOL)
   Genes: CEJ56881.1 or CEJ61006.1 or CEJ61008.1 or CEJ61015.1 or CEO60422.1 or CEO60465.1

1735. no name HIPPURATE-HYDROLASE-RXN
   hippurate + H2O -> benzoate + glycine  (CCO-CYTOSOL)
   Genes: CEJ61333.1

1736. no name ENZRXN-11902
   ATP + benzoate + CoA -> AMP + benzoyl-CoA + diphosphate  (CCO-CYTOSOL)
   Genes: CEJ56172.1

1737. no name ENZRXN-17504
   benzoate + NADPH + oxygen + H+ -> 4-hydroxybenzoate_CCO-CYTOSOL + NADP+ + H2O  (CCO-CYTOSOL)
   Genes: CEJ57858.1

1738. no name LINOLEATE-ISOMERASE-RXN
   linoleate <-> 9-cis,11-trans-octadecadienoate  (CCO-CYTOSOL)
   Genes: CEO60957.1

1739. no name ENZRXN66-1226
   H+ + L(or D)-O-phosphoserine + H2O -> phosphate + serine  (CCO-CYTOSOL)
   Genes: CEJ57395.1

1740. probable enoyl-CoA hydratase/isomerase
   a cis-3-enoyl-CoA -> a trans-2-enoyl-CoA  (CCO-CYTOSOL)
   Genes: CEJ59501.1

1741. no name ENZRXN3O-10807
   NADPH + H+ + a trans-2-enoyl-CoA -> NADP+ + a 2,3,4-saturated fatty acyl CoA  (CCO-CYTOSOL)
   Genes: CEJ61397.1

1742. no name ENZRXN0-6436
   a 2,3,4-saturated fatty acyl CoA + H2O -> CoA + a 2,3,4-saturated fatty acid + H+  (CCO-CYTOSOL)
   Genes: CEO59056.1

1743. 2,3,4-saturated fatty acyl-CoA synthetase
   ATP + CoA + a 2,3,4-saturated fatty acid -> AMP + diphosphate + a 2,3,4-saturated fatty acyl CoA  (CCO-CYTOSOL)
   Genes: CEJ60235.1

1744. no name ENZRXN-10245
   5-oxo-L-proline + ATP + 2 H2O -> ADP + L-glutamate + H+ + phosphate  (CCO-CYTOSOL)
   Genes: CEJ60824.1 or CEO59659.1

1745. no name ENZRXN-21616
   an apo-iron-sulfur protein + a [chaperone-ATP]-[co-chaperone]-[scaffold protein-(2Fe-2S)] complex -> an [2Fe-2S] cluster protein + a [chaperone-ADP]-[disordered-form scaffold protein] complex + an [Fe-S cluster biosynthesis co-chaperone] + phosphate  (CCO-CYTOSOL)
   Genes: CEJ54695.1

1746. no name ENZRXN-21617
   ATP + a [chaperone-ADP]-[disordered-form scaffold protein] complex -> ADP + a [disordered-form [Fe-S] cluster scaffold protein] + an [Fe-S cluster biosynthesis chaperone]-ATP  (CCO-CYTOSOL)
   Genes: CEJ59271.1

1747. no name ENZRXN-12624
   9'-cis-neoxanthin + oxygen -> 5,6-epoxy-3-hydroxy-12'-apo-beta-caroten-12'-al + grasshopper ketone  (CCO-CYTOSOL)
   Genes: CEO59691.1

1748. no name ENZRXN-12621
   5,6-epoxy-3-hydroxy-12'-apo-beta-caroten-12'-al + oxygen -> 4,9-dimethyldodeca-2,4,6,8,10-pentaene-1,12-dial + 5,6-epoxy-3-hydroxy-9-apo-beta-caroten-9-one  (CCO-CYTOSOL)
   Genes: CEO59691.1

1749. trimethylurate monooxygenase
   1,3,7-trimethylurate + NADH + oxygen + H+ -> 1,3,7-trimethyl-5-hydroxyisourate + NAD+ + H2O  (CCO-CYTOSOL)
   Genes: CEJ58656.1 or CEJ62752.1 or CEO60050.1

1750. no name ENZRXN-24028
   dithioholomycin + oxygen -> holomycin + hydrogen peroxide  (CCO-CYTOSOL)
   Genes: CEJ62259.1

1751. no name ENZRXN0-7484
   (R)-NADHX -> (S)-NADHX  (CCO-CYTOSOL)
   Genes: CEJ60259.1

1752. (6S)-6beta-hydroxy-1,4,5,6-tetrahydronicotinamide-adenine-dinucleotide hydro-lyase (ATP-hydrolysing; NADH-forming)
   ATP + (S)-NADHX -> ADP + NADH + H+ + phosphate  (CCO-CYTOSOL)
   Genes: CEJ59256.1

1753. beta-galactosidase
   lactose + H2O -> beta-D-galactose + D-glucopyranose  (CCO-CYTOSOL)
   Genes: CEJ57103.1 or CEJ60917.1

1754. no name ENZRXN0-806
   ADP + a reduced NrdH glutaredoxin-like protein -> dADP + an oxidized NrdH glutaredoxin-like protein + H2O  (CCO-CYTOSOL)
   Genes: CEJ62016.1

1755. no name ENZRXN-521
   choline sulfate + H2O -> choline + H+ + sulfate  (CCO-CYTOSOL)
   Genes: CEO59765.1

1756. long-chain-fatty-acid--CoA ligase 2
   arachidate + ATP + CoA -> AMP + icosanoyl-CoA + diphosphate  (CCO-PERI-BAC)
   Genes: CEJ60235.1 or CEJ60236.1

1757. peroxisomal fatty-acyl coenzyme A oxidase
   icosanoyl-CoA + oxygen -> trans-C20-2-enoyl-CoA + hydrogen peroxide  (CCO-PERI-BAC)
   Genes: CEJ54901.1 or CEJ56171.1

1758. enoyl-CoA hydratase
   trans-C20-2-enoyl-CoA + H2O -> 3-hydroxyicosanoyl-CoA  (CCO-PERI-BAC)
   Genes: CEJ53945.1

1759. 3-hydroxyacyl-CoA dehydrogenase
   3-hydroxyicosanoyl-CoA + NAD+ -> 3-oxoicosanoyl-CoA + NADH  (CCO-PERI-BAC)
   Genes: CEJ58470.1 or CEO59655.1

1760. acetyl-CoA C-acyltransferase
   CoA + 3-oxoicosanoyl-CoA -> acetyl-CoA + stearoyl-CoA  (CCO-PERI-BAC)
   Genes: CEJ53888.1 or CEJ53889.1 or CEO58875.1

1761. peroxisomal fatty-acyl coenzyme A oxidase
   oxygen + stearoyl-CoA -> trans-octadec-2-enoyl-CoA + hydrogen peroxide  (CCO-PERI-BAC)
   Genes: CEJ54901.1 or CEJ56171.1

1762. enoyl-CoA hydratase
   trans-octadec-2-enoyl-CoA + H2O -> (S)-3-hydroxy-stearoyl-CoA  (CCO-PERI-BAC)
   Genes: CEJ53945.1

1763. 3-hydroxyacyl-CoA dehydrogenase
   (S)-3-hydroxy-stearoyl-CoA + NAD+ -> 3-oxo-stearoyl-CoA + NADH  (CCO-PERI-BAC)
   Genes: CEJ58470.1 or CEO59655.1

1764. acetyl-CoA C-acyltransferase
   CoA + 3-oxo-stearoyl-CoA -> acetyl-CoA + palmitoyl-CoA  (CCO-PERI-BAC)
   Genes: CEJ53888.1 or CEJ53889.1 or CEO58875.1

1765. peroxisomal fatty-acyl coenzyme A oxidase
   oxygen + palmitoyl-CoA -> trans-hexadec-2-enoyl-CoA + hydrogen peroxide  (CCO-PERI-BAC)
   Genes: CEJ54901.1 or CEJ56171.1

1766. no name ENZRXN-12070
   gibberellin A12 + 2 NADP+ + oxygen -> CO2 + gibberellin A9 + 2 NADPH + H+  (CCO-CYTOSOL)
   Genes: CEJ53925.1

1767. no name ENZRXN-22112
   an alpha L-rhamnoside + H2O -> beta-L-rhamnopyranose + a non rhamnosylated rhamnosyl acceptor  (CCO-CYTOSOL)
   Genes: CEJ54908.1 or CEJ59619.1

1768. no name _3.2.1.50-RXN
   an N-acetyl-alpha-D-glucosaminide + H2O -> N-acetyl-alpha-D-glucosamine + a non glycosylated sugar acceptor  (CCO-CYTOSOL)
   Genes: CEJ59702.1

1769. no name ENZRXN-24770
   (25S)-3-oxocholest-4-en-26-oyl-CoA <-> (25R)-3-oxocholest-4-en-26-oyl-CoA  (CCO-CYTOSOL)
   Genes: CEJ60356.1

1770. no name ENZRXNQT-12535
   glucobrassicin + H2O -> indol-3-yl-acetothiohydroxamate-O-sulfonate + D-glucopyranose + H+  (CCO-CYTOSOL)
   Genes: CEJ60595.1

1771. no name ENZRXN-12095
   (R)-3-methylitaconate -> dimethylmaleate  (CCO-CYTOSOL)
   Genes: CEJ56491.1 or CEO60501.1

1772. no name ENZRXN-24043
   8-O-methylfusarubinaldehyde + NADPH + oxygen + H+ -> 8-O-methyl-5-hydroxy-fusarubinaldehyde + NADP+ + H2O  (CCO-CYTOSOL)
   Genes: CEJ56077.1

1773. no name ENZRXN-24047
   8-O-methyl-5-hydroxy-fusarubinaldehyde + NADPH + oxygen + H+ -> 8-O-methyl-5,10-dihydroxy-fusarubinaldehdye + NADP+ + H2O  (CCO-CYTOSOL)
   Genes: CEJ56077.1

1774. no name ENZRXN-24048
   8-O-methyl-5,10-dihydroxy-fusarubinaldehdye -> 8-O-methylfusarubin alcohol  (CCO-CYTOSOL)
   Genes: CEJ56077.1

1775. no name ENZRXN-16196
   3-chlorophenol + NADPH + oxygen + H+ -> 3-chlorocatechol + NADP+ + H2O  (CCO-CYTOSOL)
   Genes: CEJ57961.1

1776. no name ENZRXN-14573
   L-allo-threonine -> acetaldehyde + glycine  (CCO-CYTOSOL)
   Genes: CEJ57913.1

1777. no name RXN-13323
   2 2-cis,6-trans,10-trans-geranylgeranyl diphosphate <-> 15-cis-phytoene + 2 diphosphate  (CCO-CYTOSOL)
   Genes: CEO59688.1

1778. no name ENZRXN-21177
   2,5-didehydro-D-gluconate + NADPH + H+ -> 2-keto-L-gulonate + NADP+  (CCO-CYTOSOL)
   Genes: CEJ55808.1 or CEJ56210.1 or CEJ58839.1

1779. no name ENZRXN-13394
   NAD+ + H2O -> AMP + beta-nicotinamide D-ribonucleotide + 2 H+  (CCO-PERI-BAC)
   Genes: CEJ60397.1

1780. no name ENZRXN-22919
   4-guanidinobutanoate + H2O -> 4-aminobutanoate + urea  (CCO-CYTOSOL)
   Genes: CEO58300.1

1781. no name ENZRXN-19615
   ADP + H2O <-> AMP + H+ + phosphate  (CCO-CYTOSOL)
   Genes: CEJ58449.1

1782. Polyamine oxidase
   N1-acetylspermine + oxygen + H2O -> N1-acetylspermidine + 3-aminopropanal + hydrogen peroxide  (CCO-CYTOSOL)
   Genes: CEJ54278.1

1783. polyamine oxidase
   N1-acetylspermidine + oxygen + H2O -> N-acetylputrescine + 3-aminopropanal + hydrogen peroxide  (CCO-CYTOSOL)
   Genes: CEJ54278.1 or CEJ59605.1

1784. polyamine oxidase
   N-acetylputrescine + oxygen -> 4-aminobutanal + 3-aminopropanal + hydrogen peroxide  (CCO-CYTOSOL)
   Genes: CEJ54278.1 or CEJ59605.1

1785. no name ENZRXN-36
   N-acetylputrescine + oxygen + H2O -> ammonium + 4-acetamidobutanal + hydrogen peroxide  (CCO-CYTOSOL)
   Genes: CEJ60640.1

1786. no name ENZRXN3O-967
   GTP + 3 H2O -> 2,5-diamino-6-(5-phospho-D-ribosylamino)pyrimidin-4(3H)-one + formate + diphosphate + 2 H+  (CCO-CYTOSOL)
   Genes: CEO59416.1 or CEO59417.1

1787. no name ENZRXN-16084
   2,5-diamino-6-(5-phospho-D-ribosylamino)pyrimidin-4(3H)-one + NADH + H+ -> 2,5-diamino-6-(5-phospho-D-ribitylamino)pyrimidin-4(3H)-one + NAD+  (CCO-CYTOSOL)
   Genes: CEJ55241.1 or CEJ58469.1

1788. 2,5-diamino-6-(5-phosphoribitylamino)pyrimidin-4(3H)-one deaminase
   2,5-diamino-6-(5-phospho-D-ribitylamino)pyrimidin-4(3H)-one + H+ + H2O -> ammonium + 5-amino-6-(5-phospho-D-ribitylamino)uracil  (CCO-CYTOSOL)
   Genes: CEJ58228.1

1789. no name ENZRXN-21048
   hydrogen cyanide + H2O -> formamide  (CCO-CYTOSOL)
   Genes: CEJ59582.1

1790. no name ENZRXN-21049
   formamide + H2O -> ammonium + formate  (CCO-CYTOSOL)
   Genes: CEJ57036.1

1791. no name _3.4.24.56-RXN
   a polypeptide + H2O -> a peptide  (CCO-CYTOSOL)
   Genes: CEJ59887.1

1792. L-tryptophan:tRNA(Trp) ligase (AMP-forming)
   ATP + transfer RNA + L-tryptophan -> AMP + an L-tryptophanyl-[tRNAtrp] + diphosphate  (CCO-MIT-LUM)
   Genes: CEO58488.1 or CEO58489.1

1793. cyanidin 3-O-glucoside-7-O-(6-O-(4-O-(glucosyl)-oxybenzoyl)-glucoside) acyltransferase
   1-O-4-hydroxybenzoyl-beta-D-glucose + cyanidin 3-O-glucoside-7-O-(6-O-(4-O-(glucosyl)-oxybenzoyl)-glucoside) -> cyanidin 3-O-glucoside-7-O-(6-O-(4-O-(6-O-(p-hydroxybenzoyl)-glucosyl)-oxybenzoyl)-glucoside) + D-glucopyranose  (CCO-CYTOSOL)
   Genes: CEJ59407.1